Organism: Punica granatum
Source: MapMan bin assignment (PLAZA 5.0)

Serine C-palmitoyltransferase complex (4):
PGR004G0716, PGR044G0798, PGR102G2746, PGR119G2325

Delta-8 desaturase (2):
PGR031G1723, PGR031G0558

Fatty acid 2-hydroxylase (2):
PGR083G2488, PGR042G0555

Ceramide glucosyltransferase (1):
PGR102G1739

Ceramide kinase (1):
PGR142G3417

Glycosylinositol phosphorylceramide (GIPC) (5):
PGR004G0836, PGR004G1802, PGR119G2019, PGR142G0530, PGR142G1291

Serine C-palmitoyltransferase regulator (2):
PGR031G3802, PGR042G1783

Ketosphinganine reductase (1):
PGR142G1056

Sphingobase hydroxylase (2):
PGR042G3354 PGR102G3312

Delta-4 desaturase (1):
PGR042G0011

Ceramide synthase (4):
PGR044G0831, PGR102G1830, PGR119G0419, PGR142G3869

Sphingosine transfer protein (3):
PGR031G1251, PGR083G2655, PGR102G0703

Sphingoid long-chain base kinase (1):
PGR044G0398

Sphingoid long-chain base phosphate phosphatase (1):
PGR142G4320

MapMan bin: Lipid metabolism > sphingolipid biosynthesis
Identifier: 5.4
Parent bin: Lipid metabolism
Child terms with annotated genes: Lipid metabolism > sphingolipid biosynthesis > serine C-palmitoyltransferase complex (4); Lipid metabolism > sphingolipid biosynthesis > delta-8 sphingolipid desaturase (SLD) (2); Lipid metabolism > sphingolipid biosynthesis > sphingolipid fatty acid 2-hydroxylase (FAH) (2); Lipid metabolism > sphingolipid biosynthesis > ceramide glucosyltransferase (GCS) (1); Lipid metabolism > sphingolipid biosynthesis > ceramide kinase (1); Lipid metabolism > sphingolipid biosynthesis > glycosylinositol phosphorylceramide (GIPC) biosynthesis (5); Lipid metabolism > sphingolipid biosynthesis > serine C-palmitoyltransferase regulator (ORM) (2); Lipid metabolism > sphingolipid biosynthesis > ketosphinganine reductase (TSC10) (1); Lipid metabolism > sphingolipid biosynthesis > sphingobase hydroxylase (SBH) (2); Lipid metabolism > sphingolipid biosynthesis > delta-4 sphingolipid desaturase (DSD) (1); Lipid metabolism > sphingolipid biosynthesis > ceramide synthase (LOH) (4); Lipid metabolism > sphingolipid biosynthesis > sphingosine transfer protein (3); Lipid metabolism > sphingolipid biosynthesis > sphingoid long-chain base kinase (1); Lipid metabolism > sphingolipid biosynthesis > sphingoid long-chain base phosphate phosphatase (1)
